# External stimuli response > salinity > SOS (Salt Overly Sensitive) signalling pathway > SOS3-SOS2 signalling

Organism: Setaria italica
Source: MapMan bin assignment (PLAZA 5.0)

External stimuli response > salinity > SOS (Salt Overly Sensitive) signalling pathway > SOS3-SOS2 signalling > calcium-dependent SOS2 activator (SOS3) (2):
- Seita.3G166700
- Seita.1G130300

External stimuli response > salinity > SOS (Salt Overly Sensitive) signalling pathway > SOS3-SOS2 signalling > protein kinase (SOS2) (2):
- Seita.5G190200
- Seita.4G221700

External stimuli response > salinity > SOS (Salt Overly Sensitive) signalling pathway > SOS3-SOS2 signalling > calcium-dependent regulatory protein (SCaBP8/CBL10) (1):
Seita.5G259100

Identifier: 26.6.1.1
Parent bin: External stimuli response > salinity > SOS (Salt Overly Sensitive) signalling pathway
Child terms with annotated genes: External stimuli response > salinity > SOS (Salt Overly Sensitive) signalling pathway > SOS3-SOS2 signalling > calcium-dependent SOS2 activator (SOS3) (2); External stimuli response > salinity > SOS (Salt Overly Sensitive) signalling pathway > SOS3-SOS2 signalling > protein kinase (SOS2) (2); External stimuli response > salinity > SOS (Salt Overly Sensitive) signalling pathway > SOS3-SOS2 signalling > calcium-dependent regulatory protein (SCaBP8/CBL10) (1)
